Organism: Talaromyces islandicus. Proteins placed by automatic annotation (unreviewed entries).

Other members. Genes: PISL3812_04206 (A0A0U1LUX6)

Pathway: protoheme biosynthesis (porphyrin-containing compound metabolism) in Talaromyces islandicus.
